Biotin metabolism - Baekduia alba
KEGG pathway bala00780
Organism: Baekduia alba (Prokaryotes > Bacteria > Actinomycetota > Baekduia)
Derived from the reference map by orthology, which does not show that the pathway is active here.
Class: Metabolism > Metabolism of cofactors and vitamins

Biotin (vitamin H or vitamin B7) is the essential cofactor of biotin-dependent carboxylases, such as pyruvate carboxylase and acetyl-CoA carboxylase. Mammals cannot synthesize biotin, while in bacteria, fungi, and plants it is synthesized from pimelate thioester through different pathways. In E. coli and many organisms, pimelate thioester is derived from malonyl-ACP. The pathway starts with the methylation to malonyl-ACP methyl ester, followed by the fatty acid chain elongation cycle to form pimeloyl-ACP methyl ester, which is then demethylated to form pimeloyl-ACP. Pimeloyl-ACP is converted to biotin through the final four steps in the biotin bicyclic ring assembly, which are conserved among biotin-producing organisms. In B. subtilis, biotin is derived from pimeloyl-ACP formed by oxidative cleavage of long-chain acyl-ACPs. Some bacteria synthesize biotin from pimeloyl-CoA derived from pimelate. Biotin is covalently attached to biotin-dependent carboxylase by biotin protein ligase, also known as holocarboxylase synthase in mammals, to form an active holocarboxylase. After degradation of the biotinylated carboxylase into biocytin, it is further degraded by biotinidase to release free biotin, which is recycled in holocarboxylase synthesis. Biotin is catabolized by beta-oxidation of the valeric acid side chain or oxidation of sulfur in the heterocyclic ring.

## Biotin biosynthesis, pimeloyl-ACP/CoA => biotin (module M00123, complete in this genome)
Step 1: Pimeloyl-[acyl-carrier protein] => 8-Amino-7-oxononanoate. Pimeloyl-[acyl-carrier protein] + L-Alanine <=> 8-Amino-7-oxononanoate + Acyl-carrier protein + CO2 (R10124, EC 2.3.1.47). Catalysed by 8-amino-7-oxononanoate synthase: DSM104299_04970, bioF_1 (DSM104299_04666).
Step 2: New starting compound: Pimeloyl-CoA => 8-Amino-7-oxononanoate. Pimeloyl-CoA + L-Alanine <=> 8-Amino-7-oxononanoate + CoA + CO2 (R03210, EC 2.3.1.47). Catalysed by 8-amino-7-oxononanoate synthase: DSM104299_04970, bioF_1.
Step 3: 8-Amino-7-oxononanoate => 7,8-Diaminononanoate. S-Adenosyl-L-methionine + 8-Amino-7-oxononanoate <=> S-Adenosyl-4-methylthio-2-oxobutanoate + 7,8-Diaminononanoate (R03231, EC 2.6.1.62). Catalysed by adenosylmethionine---8-amino-7-oxononanoate aminotransferase: bioK (DSM104299_04790).
Step 4: 7,8-Diaminononanoate => Dethiobiotin. ATP + 7,8-Diaminononanoate + CO2 <=> ADP + Orthophosphate + Dethiobiotin (R03182, EC 6.3.3.3). Catalysed by dethiobiotin synthetase: bioD (DSM104299_04784).
Step 5: Dethiobiotin => Biotin. Dethiobiotin + Sulfur donor + 2 S-Adenosyl-L-methionine + 2 e- + 2 H+ <=> Biotin + 2 L-Methionine + 2 5'-Deoxyadenosine (R01078, EC 2.8.1.6). Catalysed by biotin synthase: bioB (DSM104299_04782).

## Further reactions
- Malonyl-[acp] methyl ester => 3-Ketoglutaryl-[acp] methyl ester. Malonyl-[acp] methyl ester + Malonyl-[acyl-carrier protein] <=> 3-Ketoglutaryl-[acp] methyl ester + CO2 + Acyl-carrier protein (R10115, EC 2.3.1.179). Catalysed by 3-oxoacyl-[acyl-carrier-protein] synthase II: fabF_1 (DSM104299_00734), fabF_2 (DSM104299_05062).
- 3-Ketoglutaryl-[acp] methyl ester => 3-Hydroxyglutaryl-[acp] methyl ester. 3-Ketoglutaryl-[acp] methyl ester + NADPH + H+ <=> 3-Hydroxyglutaryl-[acp] methyl ester + NADP+ (R10116, EC 1.1.1.100). Catalysed by 3-oxoacyl-[acyl-carrier protein] reductase: fabG_3 (DSM104299_00736), ped_1 (DSM104299_00966), DSM104299_01623, fabG_6 (DSM104299_03325), ped_2 (DSM104299_04043), fabG2 (DSM104299_04764), fabG_11 (DSM104299_04937).
- Glutaryl-[acp] methyl ester => 3-Ketopimeloyl-[acp] methyl ester. Glutaryl-[acp] methyl ester + Malonyl-[acyl-carrier protein] <=> 3-Ketopimeloyl-[acp] methyl ester + CO2 + Acyl-carrier protein (R10119, EC 2.3.1.179). Catalysed by 3-oxoacyl-[acyl-carrier-protein] synthase II: fabF_1, fabF_2.
- 3-Ketopimeloyl-[acp] methyl ester => 3-Hydroxypimeloyl-[acp] methyl ester. 3-Ketopimeloyl-[acp] methyl ester + NADPH + H+ <=> 3-Hydroxypimeloyl-[acp] methyl ester + NADP+ (R10120, EC 1.1.1.100). Catalysed by 3-oxoacyl-[acyl-carrier protein] reductase: fabG_3, ped_1, DSM104299_01623, fabG_6, ped_2, fabG2, fabG_11.
- 8-Amino-7-(carboxyamino)nonanoate => Dethiobiotin. 8-Amino-7-(carboxyamino)nonanoate + ATP <=> Dethiobiotin + ADP + Orthophosphate (R12934, EC 6.3.3.3). Catalysed by dethiobiotin synthetase: bioD.
- Biotin => Biotinyl-5'-AMP. ATP + Biotin <=> Diphosphate + Biotinyl-5'-AMP (R01074, EC 6.3.4.15). Catalysed by BirA family transcriptional regulator, biotin operon repressor / biotin---[acetyl-CoA-carboxylase] ligase: birA (DSM104299_05761).
- Biotinyl-5'-AMP => Holo-[carboxylase]. Biotinyl-5'-AMP + Apo-[carboxylase] <=> AMP + Holo-[carboxylase] (R05145, EC 6.3.4.15). Catalysed by BirA family transcriptional regulator, biotin operon repressor / biotin---[acetyl-CoA-carboxylase] ligase: birA.
- Biotin sulfoxide => Biotin. Biotin sulfoxide + NADPH + H+ <=> Biotin + NADP+ + H2O (R10127, EC 1.-.-.-). Catalysed by biotin/methionine sulfoxide reductase: dorA_1 (DSM104299_02064), dorA_2 (DSM104299_02067).

## Compounds on the reference map, across all species
L-Lysine; Urea; Biotin; 7,8-Diaminononanoate; Pimeloyl-CoA; 8-Amino-7-oxononanoate; Malonyl-[acyl-carrier protein]; Biotinyl-CoA; Dethiobiotin; Pimelate; Biocytin; Biotinyl-5'-AMP; Holo-[carboxylase]; Malonyl-[acp] methyl ester; Pimeloyl-[acyl-carrier protein]; Pimeloyl-[acyl-carrier protein] methyl ester; 3-Ketoglutaryl-[acp] methyl ester; 3-Hydroxyglutaryl-[acp] methyl ester; Enoylglutaryl-[acp] methyl ester; Glutaryl-[acp] methyl ester; 3-Ketopimeloyl-[acp] methyl ester; 3-Hydroxypimeloyl-[acp] methyl ester; Enoylpimeloyl-[acp] methyl ester; Bisnorbiotin; Tetranorbiotin; Biotin sulfoxide; Biotin sulfone; Long-chain acyl-[acyl-carrier protein]; 8-Amino-7-(carboxyamino)nonanoate

## Modules complete in this genome
- Biotin biosynthesis, pimeloyl-ACP/CoA => biotin (M00123)

## Related pathways
- Fatty acid biosynthesis; Lysine degradation
